MapMan bin: External stimuli response > pathogen > effector-triggered immunity (ETI) network > TNL-mediated effector-triggered immunity > regulatory protein (ADR)
Species: Miscanthus sinensis
Database: MapMan bin assignment (PLAZA 5.0)
Identifier: 26.9.2.1.2
Parent bin: External stimuli response > pathogen > effector-triggered immunity (ETI) network > TNL-mediated effector-triggered immunity

Genes assigned to this bin (2):
- Misin14G138800
- Misin15G157400
